Pathway: Oxidative phosphorylation - Bernardetia litoralis
KEGG pathway fli00190
Organism: Bernardetia litoralis (Prokaryotes > Bacteria > Bacteroidota > Bernardetia)
The steps and any description are KEGG's general ones. This genome's genes are matched to them by orthology.
Class: Metabolism > Energy metabolism

[Reactions]
  Succinate + Quinone => Fumarate + Hydroquinone. Quinone + Succinate <=> Hydroquinone + Fumarate (R02164, EC 1.3.5.1). Catalysed by succinate dehydrogenase flavoprotein subunit: Fleli_2687; succinate dehydrogenase iron-sulfur subunit: Fleli_2686; succinate dehydrogenase cytochrome b subunit: Fleli_2688.
  Ubiquinone + NADH + H+ => Ubiquinol + NAD+. Ubiquinone + NADH + H+ + 4 H+ <=> Ubiquinol + NAD+ + 4 H+ (R11945, EC 7.1.1.2). Catalysed by NADH-quinone oxidoreductase subunit A: Fleli_1781; NADH-quinone oxidoreductase subunit B: Fleli_3979; NADH-quinone oxidoreductase subunit C: Fleli_3733; NADH-quinone oxidoreductase subunit D: Fleli_3881; NADH-quinone oxidoreductase subunit H: Fleli_2219; NADH-quinone oxidoreductase subunit K: Fleli_4092; NADH-quinone oxidoreductase subunit L: Fleli_1475; NADH-quinone oxidoreductase subunit M: Fleli_1808; NADH-quinone oxidoreductase subunit N: Fleli_0616.

[Other genes on the map]
  Fleli_0765: NADH dehydrogenase, FAD-containing subunit [K03885; EC 1.6.5.9]
  Fleli_1327: protoheme IX farnesyltransferase [K02257; EC 2.5.1.141]
  Fleli_1056: putative small integral membrane protein [K02277; EC 7.1.1.9]
  Fleli_1055: heme/copper-type cytochrome/quinol oxidase, subunit 3 [K02276; EC 7.1.1.9]
  Fleli_1328: heme/copper-type cytochrome/quinol oxidase, subunit 3 [K02276; EC 7.1.1.9]
  Fleli_2718: heme/copper-type cytochrome/quinol oxidase, subunit 3 [K02276; EC 7.1.1.9]
  Fleli_2511: heme/copper-type cytochrome/quinol oxidase, subunit 1 [K02274; EC 7.1.1.9]
  Fleli_2510: heme/copper-type cytochrome/quinol oxidase, subunit 2 [K02275; EC 7.1.1.9]
  Fleli_1326: uncharacterized protein required for cytochrome oxidase assembly [K02259; EC 1.17.99.9]
  Fleli_0645: cytochrome c oxidase, cbb3-type, subunit I/cytochrome c oxidase, cbb3-type, subunit II [K15862; EC 7.1.1.9]
  Fleli_0643: cytochrome c, mono- and diheme variants family [K00406]
  Fleli_2978: proton translocating ATP synthase, F1 alpha subunit [K02111; EC 7.1.2.2, 7.2.2.1]
  Fleli_0685: ATP synthase, F1 beta subunit [K02112; EC 7.1.2.2, 7.2.2.1]
  Fleli_2977: ATP synthase F1 subcomplex gamma subunit [K02115]
  Fleli_2979: ATP synthase F1 subcomplex delta subunit [K02113]
  Fleli_0684: ATP synthase, F1 epsilon subunit [K02114]
  Fleli_2982: F0F1-type ATP synthase, alpha subunit [K02108]
  Fleli_2980: ATP synthase F0 subcomplex B subunit [K02109]
  Fleli_2981: ATP synthase, F0 subunit c [K02110]
  Fleli_0513: inorganic pyrophosphatase [K01507; EC 3.6.1.1]
  Fleli_1712: polyphosphate kinase 1 [K00937; EC 2.7.4.1]
  Fleli_0735: polyphosphate kinase 2, PA0141 family [K22468; EC 2.7.4.34]

[Modules complete in this genome]
  Cytochrome c oxidase, prokaryotes (M00155)
  F-type ATPase, prokaryotes and chloroplasts (M00157)
